# Protein homeostasis > proteolysis > metallopeptidase activities > M10-class metalloprotease (Matrixin)

Organism: Magnolia biondii
Source: MapMan bin assignment (PLAZA 5.0)

Genes assigned to this bin (7):
MBI17_g09878_MAGBIO, MBI04_g09514_MAGBIO, MBI17_g39801_MAGBIO, MBI17_g39803_MAGBIO, MBI17_g09879_MAGBIO, MBI17_g04592_MAGBIO, MBI15_g00961_MAGBIO

Identifier: 19.4.5.3
Parent bin: Protein homeostasis > proteolysis > metallopeptidase activities
